# Citrate cycle (TCA cycle) - Caldicellulosiruptor bescii
KEGG pathway ate00020
Organism: Caldicellulosiruptor bescii (Prokaryotes > Bacteria > other Bacillota > Caldicellulosiruptor)
Projected from a reference pathway through KEGG orthologs, so not all of it need apply to this organism.
Class: Metabolism > Carbohydrate metabolism

The citrate cycle (TCA cycle, Krebs cycle) is an important aerobic pathway for the final steps of the oxidation of carbohydrates and fatty acids. The cycle starts with acetyl-CoA, the activated form of acetate, derived from glycolysis and pyruvate oxidation for carbohydrates and from beta oxidation of fatty acids. The two-carbon acetyl group in acetyl-CoA is transferred to the four-carbon compound of oxaloacetate to form the six-carbon compound of citrate. In a series of reactions two carbons in citrate are oxidized to CO2 and the reaction pathway supplies NADH for use in the oxidative phosphorylation and other metabolic processes. The pathway also supplies important precursor metabolites including 2-oxoglutarate. At the end of the cycle the remaining four-carbon part is transformed back to oxaloacetate. According to the genome sequence data, many organisms seem to lack genes for the full cycle, but contain genes for specific segments.

Citrate cycle, first carbon oxidation, oxaloacetate => 2-oxoglutarate (module M00010, complete in this genome):
(1) Oxaloacetate + Acetyl-CoA <=> Citrate. Citrate + CoA <=> Acetyl-CoA + H2O + Oxaloacetate (R00351, EC 2.3.3.3). Catalysed by citrate (Re)-synthase: Athe_0518, Athe_2226.
(2) Citrate <=> Isocitrate. Citrate <=> cis-Aconitate + H2O (R01325, EC 4.2.1.3). Catalysed by aconitate hydratase: Athe_0524. Then: Isocitrate <=> cis-Aconitate + H2O (R01900, EC 4.2.1.3). Catalysed by aconitate hydratase: Athe_0524. Alternatively: Citrate <=> Isocitrate (R01324, EC 4.2.1.3). Catalysed by aconitate hydratase: Athe_0524.
(3) Isocitrate <=> 2-Oxoglutarate. Isocitrate + NAD+ <=> 2-Oxoglutarate + CO2 + NADH + H+ (R00709, EC 1.1.1.41). Catalysed by isocitrate dehydrogenase (NAD+): Athe_0525.

Pyruvate oxidation, pyruvate => acetyl-CoA (module M00307, complete in this genome):
(1) Pyruvate + Thiamin diphosphate => 2-(alpha-Hydroxyethyl)thiamine diphosphate. Reaction R00014. No gene is listed for this step.
(2) 2-(alpha-Hydroxyethyl)thiamine diphosphate + Enzyme N6-(lipoyl)lysine => [Dihydrolipoyllysine-residue acetyltransferase] S-acetyldihydrolipoyllysine + Thiamin diphosphate. Reaction R03270. No gene is listed for this step.
(3) [Dihydrolipoyllysine-residue acetyltransferase] S-acetyldihydrolipoyllysine <=> Acetyl-CoA + Enzyme N6-(dihydrolipoyl)lysine. Acetyl-CoA + Enzyme N6-(dihydrolipoyl)lysine <=> CoA + [Dihydrolipoyllysine-residue acetyltransferase] S-acetyldihydrolipoyllysine (R02569, EC 2.3.1.12). Catalysed by pyruvate dehydrogenase E2 component (dihydrolipoyllysine-residue acetyltransferase): Athe_0702.
  Alternative to steps 1-3: Pyruvate => Acetyl-CoA. Pyruvate + CoA + NAD+ <=> Acetyl-CoA + CO2 + NADH + H+ (R00209, EC 1.2.1.104). Catalysed by dihydrolipoyl dehydrogenase: Athe_0703; pyruvate dehydrogenase E2 component (dihydrolipoyllysine-residue acetyltransferase): Athe_0702. Alternatively: 2 Reduced ferredoxin + Acetyl-CoA + CO2 + 2 H+ <=> 2 Oxidized ferredoxin + Pyruvate + CoA (R01196, EC 1.2.7.1, 1.2.7.11). Catalysed by pyruvate ferredoxin oxidoreductase alpha subunit: Athe_0876, Athe_1708; pyruvate ferredoxin oxidoreductase beta subunit: Athe_0877; pyruvate ferredoxin oxidoreductase delta subunit: Athe_0875; pyruvate ferredoxin oxidoreductase gamma subunit: Athe_0874, Athe_1709; 2-oxoglutarate/2-oxoacid ferredoxin oxidoreductase subunit alpha: Athe_1096; 2-oxoglutarate/2-oxoacid ferredoxin oxidoreductase subunit beta: Athe_1097.
(4) Enzyme N6-(dihydrolipoyl)lysine <=> Enzyme N6-(lipoyl)lysine. Enzyme N6-(dihydrolipoyl)lysine + NAD+ <=> Enzyme N6-(lipoyl)lysine + NADH + H+ (R07618, EC 1.8.1.4). Catalysed by dihydrolipoyl dehydrogenase: Athe_0703.

Citrate cycle (TCA cycle, Krebs cycle) (module M00009, partly present):
(1) Acetyl-CoA + Oxaloacetate <=> Citrate. Reaction R00351 (Athe_0518, Athe_2226), as in step 1 of module M00010.
(2) Citrate <=> Isocitrate. Reaction R01325 (Athe_0524), as in step 2 of module M00010. Then: Reaction R01900 (Athe_0524), as in step 2 of module M00010. Alternatively: Reaction R01324 (Athe_0524), as in step 2 of module M00010.
(3) Isocitrate <=> 2-Oxoglutarate. Reaction R00709 (Athe_0525), as in step 3 of module M00010.
(4) 2-Oxoglutarate + Enzyme N6-(lipoyl)lysine => [Dihydrolipoyllysine-residue succinyltransferase] S-succinyldihydrolipoyllysine. Reaction R00621 then R03316 or R01700. No gene is listed for this step.
(5) [Dihydrolipoyllysine-residue succinyltransferase] S-succinyldihydrolipoyllysine <=> Succinyl-CoA + Enzyme N6-(dihydrolipoyl)lysine. Reaction R02570. No gene is listed for this step.
(6) Enzyme N6-(dihydrolipoyl)lysine <=> Enzyme N6-(lipoyl)lysine. Reaction R07618 (Athe_0703), as in step 4 of module M00307.
  Alternative to steps 4-5: 2-Oxoglutarate <=> Succinyl-CoA. 2 Reduced ferredoxin + Succinyl-CoA + CO2 + 2 H+ <=> 2 Oxidized ferredoxin + 2-Oxoglutarate + CoA (R01197, EC 1.2.7.11, 1.2.7.3). Catalysed by 2-oxoglutarate/2-oxoacid ferredoxin oxidoreductase subunit alpha: Athe_1096; 2-oxoglutarate/2-oxoacid ferredoxin oxidoreductase subunit beta: Athe_1097; 2-oxoglutarate ferredoxin oxidoreductase subunit delta: Athe_1095; 2-oxoglutarate ferredoxin oxidoreductase subunit gamma: Athe_1098.
(7) Succinyl-CoA <=> Succinate. Reaction R00405 or R00432 or R00727 or R10343. No gene is listed for this step.
(8) Succinate <=> Fumarate. Reaction R02164. No gene is listed for this step.
(9) Fumarate <=> (S)-Malate. (S)-Malate <=> Fumarate + H2O (R01082, EC 4.2.1.2). Catalysed by fumarate hydratase subunit alpha: Athe_2746; fumarate hydratase subunit beta: Athe_0510.
(10) (S)-Malate => Oxaloacetate. Reaction R00342 or R00361. No gene is listed for this step.

Further reactions:
  Oxaloacetate => Phosphoenolpyruvate. GTP + Oxaloacetate <=> GDP + Phosphoenolpyruvate + CO2 (R00431, EC 4.1.1.32). Catalysed by phosphoenolpyruvate carboxykinase (GTP): Athe_0393.
  Oxaloacetate => Phosphoenolpyruvate. ITP + Oxaloacetate <=> IDP + Phosphoenolpyruvate + CO2 (R00726, EC 4.1.1.32). Catalysed by phosphoenolpyruvate carboxykinase (GTP): Athe_0393.

Compounds on the reference map, across all species:
Pyruvate; Acetyl-CoA; 2-Oxoglutarate; Oxaloacetate; Succinate; Thiamin diphosphate; Phosphoenolpyruvate; Succinyl-CoA; Fumarate; (S)-Malate; Citrate; Isocitrate; cis-Aconitate; 2-(alpha-Hydroxyethyl)thiamine diphosphate; Oxalosuccinate; 3-Carboxy-1-hydroxypropyl-ThPP; Enzyme N6-(lipoyl)lysine; Enzyme N6-(dihydrolipoyl)lysine; [Dihydrolipoyllysine-residue succinyltransferase] S-succinyldihydrolipoyllysine; [Dihydrolipoyllysine-residue acetyltransferase] S-acetyldihydrolipoyllysine

Modules complete in this genome:
  Citrate cycle, first carbon oxidation, oxaloacetate => 2-oxoglutarate (M00010)
  Pyruvate oxidation, pyruvate => acetyl-CoA (M00307)

Related pathways:
  Glycolysis / Gluconeogenesis; Ascorbate and aldarate metabolism; Fatty acid biosynthesis; Oxidative phosphorylation; Arginine biosynthesis; Alanine, aspartate and glutamate metabolism; Valine, leucine and isoleucine degradation; Tyrosine metabolism; D-Amino acid metabolism; Glyoxylate and dicarboxylate metabolism
